Chloroalkane and chloroalkene degradation - Shewanella psychrophila
KEGG pathway spsw00625
Organism: Shewanella psychrophila (Prokaryotes > Bacteria > other Gammaproteobacteria > Shewanella)
Derived from the reference map by orthology, which does not show that the pathway is active here.
Class: Metabolism > Xenobiotics biodegradation and metabolism

[Reactions]
  1,2-Dichloroethane => 2-Chloroethanol. 1,2-Dichloroethane + H2O <=> 2-Chloroethanol + Hydrochloric acid (R05284, EC 3.8.1.5). Catalysed by haloalkane dehalogenase: Sps_02009.
  Chloroacetic acid => Glycolate. Chloroacetic acid + H2O <=> Glycolate + Hydrochloric acid (R05287, EC 3.8.1.2). Catalysed by 2-haloacid dehalogenase: Sps_04811.
  trans-1,3-Dichloropropene => trans-3-Chloro-2-propene-1-ol. trans-1,3-Dichloropropene + H2O <=> trans-3-Chloro-2-propene-1-ol + Hydrochloric acid (R05367, EC 3.8.1.5). Catalysed by haloalkane dehalogenase: Sps_02009.
  trans-3-Chloro-2-propene-1-ol => trans-3-Chloroallyl aldehyde. trans-3-Chloro-2-propene-1-ol + NAD+ <=> trans-3-Chloroallyl aldehyde + NADH + H+ (R05233, EC 1.1.1.1). Catalysed by S-(hydroxymethyl)glutathione dehydrogenase / alcohol dehydrogenase: Sps_04287; acetaldehyde dehydrogenase / alcohol dehydrogenase: Sps_00769; alcohol dehydrogenase: Sps_02314.
  cis-1,3-Dichloropropene => cis-3-Chloro-2-propene-1-ol. cis-1,3-Dichloropropene + H2O <=> cis-3-Chloro-2-propene-1-ol + Hydrochloric acid (R05368, EC 3.8.1.5). Catalysed by haloalkane dehalogenase: Sps_02009.
  cis-3-Chloro-2-propene-1-ol => cis-3-Chloroallyl aldehyde. cis-3-Chloro-2-propene-1-ol + NAD+ <=> cis-3-Chloroallyl aldehyde + NADH + H+ (R05234, EC 1.1.1.1). Catalysed by S-(hydroxymethyl)glutathione dehydrogenase / alcohol dehydrogenase: Sps_04287; acetaldehyde dehydrogenase / alcohol dehydrogenase: Sps_00769; alcohol dehydrogenase: Sps_02314.
